EMBL GEMs Nitrobacter hamburgensis X14: Membrane Metabolism
Organism: Nitrobacter hamburgensis X14
10 reactions and 1 gene.
The model file names no subsystems; reactions are grouped by the subsystem or pathway that their identifiers have in BiGG, VMH, KEGG or MetaCyc, so a group may be only a fragment of its pathway.

- 3 H+ + (S)-Methylmalonyl-CoA + 2 NADPH + Arachidic acid => CO2 + CoA + H2O + 2 NADP+ + Methyl behenic acid in the cytosol. FASm220, encoded by WP_011511873.1.
- 3 H+ + (S)-Methylmalonyl-CoA + 2 NADPH + Methyl behenic acid => CO2 + CoA + H2O + 2 NADP+ + Dimethyl lignoceric acid in the cytosol. FASm240, encoded by WP_011511873.1.
- 3 H+ + (S)-Methylmalonyl-CoA + 2 NADPH + Dimethyl lignoceric acid => CO2 + CoA + H2O + 2 NADP+ + Tri-methyl hexacosanoate in the cytosol. FASm260, encoded by WP_011511873.1.
- 3 H+ + (S)-Methylmalonyl-CoA + 2 NADPH + Tri-methyl hexacosanoate => CO2 + CoA + H2O + 2 NADP+ + Tetra-methyl octacosanoate in the cytosol. FASm280, encoded by WP_011511873.1.
- 2 H+ + 2 Tetra-methyl octacosanoate + Phthiocerol A => 2 H2O + Phthiocerol dimycocerosate A (Mtb) in the cytosol. PDIMAS, no gene assigned.
- 5 L Glutamyl L alanine => L-Alanine + 5-Oxoproline in the cytosol. GGLUCT2, no gene assigned.
- 14 H+ + 2 Malonyl-CoA + 2 (S)-Methylmalonyl-CoA + 10 NADPH + Eicosanoyl-ACP (n-C20:0) => 2 CO2 + 4 CoA + 5 H2O + 10 NADP+ + Phthiocerol precursor bound ACP in the cytosol. PREPTHS, no gene assigned.
- H2O + Phthiocerol precursor bound ACP => Acyl carrier protein + H+ + Phthiocerol precursor in the cytosol. PREPHACPH, no gene assigned.
- H+ + Phthiocerol precursor => CO2 + Phthiodolone in the cytosol. PHTHDLS, no gene assigned.
- S-Adenosyl-L-methionine + NADPH + Phthiodolone => S-Adenosyl-L-homocysteine + NADP+ + Phthiocerol A in the cytosol. PHTHS, no gene assigned.